Lipoprotein biosynthesis (signal peptide cleavage) in Sagittula marina

Class: Protein modification. Proteins placed by automatic annotation (unreviewed entries).

Other members. Genes: lspA (GGQ68_001093, A0A7W6DPY2), lspA (GGQ68_004188, A0A7W6DS58)
